Fpr-s1
Organism: Mus musculus (translated from human by orthology)
Identifier: O08790
Protein name: Formyl peptide receptor-related sequence 1

Regulation collected from pathway and interaction resources:
Anxa1 (Annexin A1) activates Fpr-s1 [CellChatDB, CellPhoneDB, CellTalkDB, Fantom5, Guide2Pharma, ICELLNET, Ramilowski2015, SIGNOR, SPIKE, STRING, connectomeDB2020, iTALK, scConnect; PMID 10882119, 12368905, 12560218, 15187149, 16278303, 23230437, 22610094, 21042851]
App (Amyloid-beta precursor protein) activates Fpr-s1 [CellPhoneDB, CellTalkDB, Fantom5, Guide2Pharma, HINT, ICELLNET, Ramilowski2015, STRING, connectomeDB2020, iTALK, scConnect; PMID 11316806, 11160457, 35365641, 11]
Saa1 (Serum amyloid A-1 protein) activates Fpr-s1 [CellChatDB, CellPhoneDB, CellTalkDB, Fantom5, Guide2Pharma, ICELLNET, Ramilowski2015, Wang, connectomeDB2020, iTALK, scConnect; PMID 9892621, 22610094, 26130702]
Saa2 (Serum amyloid A-2 protein) activates Fpr-s1 [CellChatDB, CellPhoneDB, CellTalkDB, Fantom5, Guide2Pharma, ICELLNET, Ramilowski2015, Wang, connectomeDB2020, iTALK, scConnect; PMID 9892621, 22610094, 26130702]
Saa3 (Serum amyloid A-3 protein) activates Fpr-s1 [CellChatDB, CellPhoneDB, CellTalkDB, Fantom5, Guide2Pharma, ICELLNET, Ramilowski2015, Wang, connectomeDB2020, iTALK, scConnect; PMID 9892621, 22610094, 26130702]
Ccl9 (C-C motif chemokine 9) acts on Fpr-s1 [CellPhoneDB, Cellinker, ICELLNET; PMID 29637711, 22633458]
Camp (Cathelicidin antimicrobial peptide) activates Fpr-s1 [CellTalkDB, Fantom5, Guide2Pharma, HPMR, HPRD, Ramilowski2015, SIGNOR, Wang, connectomeDB2020, iTALK, scConnect; PMID 11015447]
Fam3d (Protein FAM3D) acts on Fpr-s1 [connectomeDB2020; PMID 29853563]
Signalling regulators without a cited paper, each acts on Fpr-s1: Tafa5 [CellPhoneDB]
Ar (Androgen receptor) regulates transcription of Fpr-s1 [HTRIdb; PMID 20610535]